Organism: Chenopodium quinoa
Source: MapMan bin assignment (PLAZA 5.0)

Genes assigned to this bin (2):
- LOC110682796 (tRNA modification GTPase MnmE-like)
- LOC110696498 (tRNA modification GTPase MnmE-like)

MapMan bin: RNA processing > organelle machinery > RNA modification > tRNA modification > GTPase (TrmE)
Identifier: 16.11.3.1.2
Parent bin: RNA processing > organelle machinery > RNA modification > tRNA modification
